Organism: Quercus lobata
Source: MapMan bin assignment (PLAZA 5.0)

Genes assigned to this bin (17):
- LOC115969858 (probable indole-3-pyruvate monooxygenase YUCCA10)
- LOC115969876 (probable indole-3-pyruvate monooxygenase YUCCA10)
- LOC115969877 (probable indole-3-pyruvate monooxygenase YUCCA10)
- LOC115970829 (probable indole-3-pyruvate monooxygenase YUCCA4)
- LOC115975536 (probable indole-3-pyruvate monooxygenase YUCCA10)
- LOC115978412 (indole-3-pyruvate monooxygenase YUCCA2-like)
- QL02p006323
- QL02p006336
- QL05p017369
- QL05p017700
- QL06p022317
- QL06p028902
- QL09p043060
- QL12p024023
- QL12p024029
- QL12p024089
- YUC6 (Flavin-binding monooxygenase family protein)

MapMan bin: Phytohormone action > auxin > biosynthesis > indole-3-pyruvic acid (IPyA) pathway > flavin-dependent monooxygenase (YUCCA)
Identifier: 11.2.1.1.2
Parent bin: Phytohormone action > auxin > biosynthesis > indole-3-pyruvic acid (IPyA) pathway
